# Redox homeostasis > glutathione-based redox regulation > glutathione S-transferase activities > class zeta glutathione S-transferase

Organism: Oropetium thomaeum
Source: MapMan bin assignment (PLAZA 5.0)

Genes assigned to this bin (4):
Ot_Chr1_gn31671, Ot_Chr2_gn32645, Ot_Chr2_gn32646, Ot_Chr2_gn32647

Identifier: 10.3.3.1
Parent bin: Redox homeostasis > glutathione-based redox regulation > glutathione S-transferase activities
